A KEGG organism pathway
Organism: Cellulosimicrobium protaetiae (Prokaryotes > Bacteria > Actinomycetota > Cellulosimicrobium)
Genes are placed on KEGG's reference pathway by orthology. The organism may not use every step.

[Reactions]
- Chorismate => 2-Amino-2-deoxyisochorismate. 2-Amino-2-deoxyisochorismate + L-Glutamate <=> Chorismate + L-Glutamine (R08956, EC 2.6.1.86). Catalysed by 2-amino-4-deoxychorismate synthase: FIC82_000180.
- Chorismate => Anthranilate. Chorismate + L-Glutamine <=> Anthranilate + Pyruvate + L-Glutamate (R00986, EC 4.1.3.27). Catalysed by anthranilate synthase component I: FIC82_011150; anthranilate synthase component II: FIC82_000160.

This pathway is Phenazine biosynthesis - Cellulosimicrobium protaetiae.
KEGG pathway cprt00405
Class: Metabolism > Biosynthesis of other secondary metabolites
